Corynebacterium-Pseudopelargi (paromita98/RECONSTRUCTION-OF-GENOME-SCALE-METABOLIC-MODEL): adeninyl adenosylcobamide biosynthesis from adenosylcobinamide-GDP
Organism: Corynebacterium pseudopelargi
6 reactions and 3 genes.

- Nicotinate ribonucleotide + Dimethylbenzimidazole <=> H+ + Niacin + alpha-Ribazole 5'-phosphate in the cytosol. Nicotinate-nucleotide:dimethylbenzimidazole phospho-D-ribosyltransferase (EC 2.4.2.21), encoded by NZ_CP033898_1_776994_776131.
- H2O + alpha-Ribazole 5'-phosphate => Phosphate + alpha-Ribazole in the cytosol. alpha-ribazole 5-phosphate phosphatase (EC 3.1.3.73), encoded by NZ_CP033898_1_729128_730267.
- alpha-Ribazole + Adenosylcobinamide-GDP <=> H+ + GMP + Calomide in the cytosol. Adenosylcobalamin 5'-phosphate synthase (EC 2.7.8.26), encoded by NZ_CP033898_1_776009_775194.
- Nicotinate ribonucleotide + 5-hydroxybenzimidazole => H+ + Niacin + N1-(5-Phospho-alpha-D-ribosyl)-5-hydroxybenzimidazole in the cytosol. Nicotinate-nucleotide 5-hydroxybenzimidazole phosphoribosyltransferase (EC 2.4.2.21), encoded by NZ_CP033898_1_776994_776131.
- Adenosylcobinamide-GDP + N1-(5-Phospho-alpha-D-ribosyl)-5-hydroxybenzimidazole => H+ + GMP + Coalpha-[alpha-(5-hydroxybenzimidazolyl)]-Cobeta-adenosylcobamide 5'-phosphate in the cytosol. adenosylcobinamide-GDP ribazoletransferase (EC 2.7.8.26), encoded by NZ_CP033898_1_776009_775194.
- H2O + Coalpha-[alpha-(5-hydroxybenzimidazolyl)]-Cobeta-adenosylcobamide 5'-phosphate => Phosphate + Coalpha-[alpha-(5-hydroxybenzimidazolyl)]-Cobeta-adenosylcobamide in the cytosol. adenosylcobalamin/?-ribazole phosphatase (EC 3.1.3.73), encoded by NZ_CP033898_1_729128_730267.

Genes: NZ_CP033898_1_776994_776131, NZ_CP033898_1_729128_730267, NZ_CP033898_1_776009_775194